# Pinene, camphor and geraniol degradation - Streptomyces broussonetiae
KEGG pathway sbro00907
Organism: Streptomyces broussonetiae (Prokaryotes > Bacteria > Actinomycetota > Streptomyces)
Genes are placed on KEGG's reference pathway by orthology. The organism may not use every step.
Only part of this genome's gene assignments is listed here.
Class: Metabolism > Metabolism of terpenoids and polyketides

[Reactions]
3-Hydroxy-3-(4-methylpent-3-en-1-yl)glutaryl-CoA => 7-Methyl-3-oxo-6-octenoyl-CoA. 3-Hydroxy-3-(4-methylpent-3-en-1-yl)glutaryl-CoA <=> 7-Methyl-3-oxo-6-octenoyl-CoA + Acetate (R08090, EC 4.1.3.4). Catalysed by hydroxymethylglutaryl-CoA lyase: GQF42_17575.
7-Methyl-3-oxo-6-octenoyl-CoA => 5-Methylhex-4-enoyl-CoA. 7-Methyl-3-oxo-6-octenoyl-CoA + CoA <=> 5-Methylhex-4-enoyl-CoA + Acetyl-CoA (R08091, EC 2.3.1.16). Catalysed by acetyl-CoA acyltransferase: GQF42_09160, GQF42_13060, GQF42_14545, GQF42_14685, GQF42_32610.
(2E)-5-Methylhexa-2,4-dienoyl-CoA => 3-Hydroxy-5-methylhex-4-enoyl-CoA. (2E)-5-Methylhexa-2,4-dienoyl-CoA + H2O <=> 3-Hydroxy-5-methylhex-4-enoyl-CoA (R08093, EC 4.2.1.17). Catalysed by enoyl-CoA hydratase: GQF42_29850; 3-hydroxyacyl-CoA dehydrogenase / enoyl-CoA hydratase / 3-hydroxybutyryl-CoA epimerase: GQF42_37475.
3-Hydroxy-5-methylhex-4-enoyl-CoA => 5-Methyl-3-oxo-4-hexenoyl-CoA. 3-Hydroxy-5-methylhex-4-enoyl-CoA + NAD+ <=> 5-Methyl-3-oxo-4-hexenoyl-CoA + NADH + H+ (R08094, EC 1.1.1.35). Catalysed by 3-hydroxyacyl-CoA dehydrogenase / enoyl-CoA hydratase / 3-hydroxybutyryl-CoA epimerase: GQF42_37475.
5-Methyl-3-oxo-4-hexenoyl-CoA => 3-Methylcrotonyl-CoA. 5-Methyl-3-oxo-4-hexenoyl-CoA + CoA <=> 3-Methylcrotonyl-CoA + Acetyl-CoA (R08095, EC 2.3.1.16). Catalysed by acetyl-CoA acyltransferase: GQF42_09160, GQF42_13060, GQF42_14545, GQF42_14685, GQF42_32610.
cis-2-Methyl-5-isopropylhexa-2,5-dienoyl-CoA => 3-Hydroxy-2,6-dimethyl-5-methylene-heptanoyl-CoA. cis-2-Methyl-5-isopropylhexa-2,5-dienoyl-CoA + H2O <=> 3-Hydroxy-2,6-dimethyl-5-methylene-heptanoyl-CoA (R06411, EC 4.2.1.17). Catalysed by enoyl-CoA hydratase: GQF42_29850; 3-hydroxyacyl-CoA dehydrogenase / enoyl-CoA hydratase / 3-hydroxybutyryl-CoA epimerase: GQF42_37475.
trans-2-Methyl-5-isopropylhexa-2,5-dienoyl-CoA => 3-Hydroxy-2,6-dimethyl-5-methylene-heptanoyl-CoA. trans-2-Methyl-5-isopropylhexa-2,5-dienoyl-CoA + H2O <=> 3-Hydroxy-2,6-dimethyl-5-methylene-heptanoyl-CoA (R06412, EC 4.2.1.17). Catalysed by enoyl-CoA hydratase: GQF42_29850; 3-hydroxyacyl-CoA dehydrogenase / enoyl-CoA hydratase / 3-hydroxybutyryl-CoA epimerase: GQF42_37475.
